Urate degradation in Thermomonospora umbrina

Class: Purine metabolism. Proteins placed by automatic annotation (unreviewed entries).

Sub-pathway: (S)-allantoin from urate
Step 1 of 3: factor independent urate hydroxylase (EC 1.7.3.3). Genes: DFJ69_4953 (A0A3D9SY52)
  urate + O2 + H2O = 5-hydroxyisourate + H2O2 [RHEA:21368]
